Fatty acid beta-oxidation in Deferribacter autotrophicus

Class: Lipid metabolism. Proteins placed by automatic annotation (unreviewed entries).

Member: 3-hydroxyacyl-CoA dehydrogenase (EC 1.1.1.35). Genes: FHQ18_00550 (A0A5A8F8Y5)
  a (3S)-3-hydroxyacyl-CoA + NAD(+) = a 3-oxoacyl-CoA + NADH + H(+) [RHEA:22432]
